Purine nucleoside salvage in Halobacillus alkaliphilus

Class: Purine metabolism. Proteins placed by automatic annotation (unreviewed entries).

Member: purine-nucleoside phosphorylase (EC 2.4.2.1). Genes: SAMN05216353_103206 (A0A1I2K945)
  a purine 2'-deoxy-D-ribonucleoside + phosphate = a purine nucleobase + 2-deoxy-alpha-D-ribose 1-phosphate [RHEA:36431]
